A KEGG organism pathway
Organism: Roseobacter denitrificans (Prokaryotes > Bacteria > Alphaproteobacteria > Roseobacter)
Derived from the reference map by orthology, which does not show that the pathway is active here.

Genes
* arcA (RD1_1416): arginase [K01476; EC 3.5.3.1]
* petA (RD1_0563): ubiquinol-cytochrome c reductase, iron-sulfur subunit [K00411; EC 7.1.1.8]

Name of this pathway: Efferocytosis - Roseobacter denitrificans
KEGG pathway rde04148
Class: Cellular Processes > Transport and catabolism
